Organism: Homo sapiens

Components:
TCN1 (Transcobalamin-1, UniProt P20061)
TMEM176B (Transmembrane protein 176B, UniProt Q3YBM2)

hu.MAP: huMAP3_03565.1
Evidence: machine learning method evidence used in automatic assertion (ECO:0008004)

Complex: Predicted complex TCN1-TMEM176B
Complex Portal accession: CPX-22055